Glycerol degradation via glycerol kinase pathway in Marinimicrobium koreense

Class: Polyol metabolism. Proteins placed by automatic annotation (unreviewed entries).

Sub-pathway: sn-glycerol 3-phosphate from glycerol
Step 1 of 1: glycerol kinase (EC 2.7.1.30). Genes: glpK (EDC38_2662, A0A3N1P0P3)
  glycerol + ATP = sn-glycerol 3-phosphate + ADP + H(+) [RHEA:21644]
